L-alanine degradation via dehydrogenase pathway in Ornithinimicrobium avium

Class: Amino-acid degradation. Proteins placed by automatic annotation (unreviewed entries).

Sub-pathway: NH(3) and pyruvate from L-alanine
Step 1 of 1: alanine dehydrogenase (EC 1.4.1.1). Genes: ald (DV701_09000, A0A345NMI9)
  L-alanine + NAD(+) + H2O = pyruvate + NH4(+) + NADH + H(+) [RHEA:18405]
